Organism: Pseudoalteromonas ruthenica. Proteins placed by automatic annotation (unreviewed entries).

Member: acyl phosphate:glycerol-3-phosphate acyltransferase (EC 2.3.1.275). Genes: plsY (TW72_02765, A0A0F4PQT8)
  an acyl phosphate + sn-glycerol 3-phosphate = a 1-acyl-sn-glycero-3-phosphate + phosphate [RHEA:34075]
Member: phosphate acyltransferase (EC 2.3.1.274). Genes: plsX (TW72_08135, A0A0F4Q0T5)
  a fatty acyl-[ACP] + phosphate = an acyl phosphate + holo-[ACP] [RHEA:42292]

Pathway: phospholipid metabolism (lipid metabolism) in Pseudoalteromonas ruthenica.
